Fluorobenzoate degradation - Cobetia marina
KEGG pathway cmai00364
Organism: Cobetia marina (Prokaryotes > Bacteria > other Gammaproteobacteria > Cobetia)
Projected from a reference pathway through KEGG orthologs, so not all of it need apply to this organism.
Class: Metabolism > Xenobiotics biodegradation and metabolism

[Reactions]
- 5-Fluoromuconolactone => 2-Maleylacetate. 5-Fluoromuconolactone + H2O <=> 2-Maleylacetate + Hydrofluoric acid (R08120, EC 3.1.1.45). Catalysed by carboxymethylenebutenolidase: BFX80_06170.
- 4-Fluoromuconolactone => 2-Maleylacetate. 4-Fluoromuconolactone + H2O <=> 2-Maleylacetate + Hydrofluoric acid (R08121, EC 3.1.1.45). Catalysed by carboxymethylenebutenolidase: BFX80_06170.
